Chorismate biosynthesis in Geofilum rubicundum JCM 15548

Class: Metabolic intermediate biosynthesis. Proteins placed by automatic annotation (unreviewed entries).

Sub-pathway: chorismate from D-erythrose 4-phosphate and phosphoenolpyruvate
Step 3 of 7: 3-dehydroquinate dehydratase (EC 4.2.1.10). Genes: aroQ (JCM15548_13786, A0A0E9M228)
  3-dehydroquinate = 3-dehydroshikimate + H2O [RHEA:21096]
Step 6 of 7: 3-phosphoshikimate 1-carboxyvinyltransferase (EC 2.5.1.19). Genes: aroA (JCM15548_162, A0A0E9LSI3)
  3-phosphoshikimate + phosphoenolpyruvate = 5-O-(1-carboxyvinyl)-3-phosphoshikimate + phosphate [RHEA:21256]
Step 7 of 7: chorismate synthase (EC 4.2.3.5). Genes: aroC (JCM15548_12747, A0A0E9LZC8)
  5-O-(1-carboxyvinyl)-3-phosphoshikimate = chorismate + phosphate [RHEA:21020]
